Organism: Urechidicola croceus. Proteins placed by automatic annotation (unreviewed entries).

Sub-pathway: D-glyceraldehyde 3-phosphate and beta-D-fructose 6-phosphate from D-ribose 5-phosphate and D-xylulose 5-phosphate (non-oxidative stage)
Step 2 of 3: transaldolase (EC 2.2.1.2). Genes: tal (LPB138_00390, A0A1D8P3T5)
  D-sedoheptulose 7-phosphate + D-glyceraldehyde 3-phosphate = D-erythrose 4-phosphate + beta-D-fructose 6-phosphate [RHEA:17053]

Sub-pathway: D-ribulose 5-phosphate from D-glucose 6-phosphate (oxidative stage)
Step 1 of 3: glucose-6-phosphate dehydrogenase (NADP(+)) (EC 1.1.1.49); glucose-6-phosphate dehydrogenase [NAD(P)(+)] (EC 1.1.1.363). Genes: zwf (LPB138_09580, A0A1D8P8K3)
  D-glucose 6-phosphate + NADP(+) = 6-phospho-D-glucono-1,5-lactone + NADPH + H(+) [RHEA:15841]
Step 2 of 3: 6-phosphogluconolactonase (EC 3.1.1.31). Genes: pgl (LPB138_09575, A0A1D8P8K6)
  6-phospho-D-glucono-1,5-lactone + H2O = 6-phospho-D-gluconate + H(+) [RHEA:12556]
Step 3 of 3: phosphogluconate dehydrogenase (NADP(+)-dependent, decarboxylating) (EC 1.1.1.44). Genes: LPB138_09585 (A0A1D8P8K5)
  6-phospho-D-gluconate + NADP(+) = D-ribulose 5-phosphate + CO2 + NADPH [RHEA:10116]

Pathway: pentose phosphate pathway (carbohydrate degradation) in Urechidicola croceus.
